Cell division > cytokinesis > preprophase microtubule organization > microtubule-based motor protein (Kinesin-14)
Physcomitrium patens, MapMan bin assignment (MapMan store resource 542)

Identifier: 13.4.1.6
Parent bin: Cell division > cytokinesis > preprophase microtubule organization

Genes assigned to this bin (2):
- pp3c11_17850v3.1
- pp3c7_11530v3.1
